UDP-alpha-D-glucuronate biosynthesis in Rhodotorula toruloides

Class: Nucleotide-sugar biosynthesis. Proteins placed by automatic annotation (unreviewed entries).

Sub-pathway: UDP-alpha-D-glucuronate from UDP-alpha-D-glucose
Step 1 of 1: UDP-glucose 6-dehydrogenase (EC 1.1.1.22). Genes: FGENESH: predicted gene_18.7 (BN2166_0073560, A0A061BIQ6)
  UDP-alpha-D-glucose + 2 NAD(+) + H2O = UDP-alpha-D-glucuronate + 2 NADH + 3 H(+) [RHEA:23596]
